[Clostridium] scindens VPI12708

Carbohydrate-active enzymes of this genome, by CAZy family (locus or protein name [GenBank protein]).
Taxonomy ID: 29347
Lineage: cellular organisms; Bacteria; Bacillati; Bacillota; Clostridia; Lachnospirales; Lachnospiraceae; Lachnoclostridium; [Clostridium] scindens
Glycoside Hydrolases (GH) in 31 proteins; GlycosylTransferases (GT) in 31 proteins; Carbohydrate Esterases (CE) in 6 proteins; Carbohydrate-Binding Modules (CBM) in 9 proteins

GH2 (4): GGADHKLB_03508 (Lacz_1) [WBX67445.1]; GGADHKLB_03695 (Lacz_2) [WBX67631.1]; GGADHKLB_02428 (Cbga_1) [WBX66395.1]; GGADHKLB_03686 (Cbga_2) [WBX67622.1]
GH13 (1): GGADHKLB_01099 [WBX65082.1]
GH18 (1): GGADHKLB_03740 [WBX67676.1]
GH23 (2): GGADHKLB_03698 [WBX67634.1]; GGADHKLB_00583 [WBX64576.1]
GH25 (2): GGADHKLB_02458 [WBX66425.1]; GGADHKLB_00102 (fragment) [WBX64102.1]
GH25+CBM50 (1): GGADHKLB_01479 [WBX65457.1]
GH26 (1): GGADHKLB_00893 [WBX64881.1]
GH32 (3): GGADHKLB_03365 [WBX67302.1]; GGADHKLB_02623 (ScrB) [WBX66590.1]; GGADHKLB_00165 (SacA) [WBX64161.1]
GH42 (1): GGADHKLB_03685 (BglY) [WBX67621.1]
GH73 (1): GGADHKLB_03608 [WBX67544.1]
GH77 (2): GGADHKLB_00335 (Malq_1) [WBX64328.1]; GGADHKLB_02775 (Malq_2) [WBX66742.1]
GH112 (1): GGADHKLB_00249 (LnpA) [WBX64242.1]
GH123 (2): GGADHKLB_01657 [WBX65635.1]; GGADHKLB_02962 (fragment) [WBX66920.1]
GH172 (1): GGADHKLB_03361 [WBX67298.1]
GH190 (1): GGADHKLB_01671 [WBX65649.1]
GHnc (1): GGADHKLB_02512 [WBX66479.1]
GT2 (13): GGADHKLB_02504 [WBX66471.1]; GGADHKLB_02507 [WBX66474.1]; GGADHKLB_02514 [WBX66481.1]; GGADHKLB_02497 [WBX66464.1]; GGADHKLB_02505 [WBX66472.1]; GGADHKLB_01801 (EpsJ) [WBX65776.1]; GGADHKLB_02859 [WBX66825.1]; GGADHKLB_02527 (YkoT) [WBX66494.1]; GGADHKLB_00894 [WBX64882.1]; GGADHKLB_02519 (ArnC) [WBX66486.1]; GGADHKLB_01149 (YfdH) [WBX65132.1]; GGADHKLB_02492 [WBX66459.1]; GGADHKLB_02520 [WBX66487.1]
GT4 (4): GGADHKLB_02350 [WBX66319.1]; GGADHKLB_02516 [WBX66483.1]; GGADHKLB_01802 (GtfA) [WBX65777.1]; GGADHKLB_01800 (Msha_1) [WBX65775.1]
GT4+GT4 (1): GGADHKLB_02506 (Msha_2) [WBX66473.1]
GT5 (1): GGADHKLB_02001 (GlgA) [WBX65975.1]
GT28 (2): GGADHKLB_01393 (UgtP) [WBX65371.1]; GGADHKLB_03666 (MurG) [WBX67602.1]
GT35 (2): GGADHKLB_01746 (Glgp_1) [WBX65722.1]; GGADHKLB_03755 (Glgp_2) [WBX67691.1]
GT51 (2): GGADHKLB_02611 (MrcA) [WBX66578.1]; GGADHKLB_02994 (MtgA) [WBX66952.1]
GT119 (4): GGADHKLB_02389 (Ftsw_1) [WBX66357.1]; GGADHKLB_02399 (Ftsw_2) [WBX66367.1]; GGADHKLB_02092 (RodA) [WBX66066.1]; GGADHKLB_01928 (Mrdb_2) [WBX65902.1]
GTnc (2): GGADHKLB_02515 [WBX66482.1]; GGADHKLB_01193 [WBX65175.1]
CE4 (5): GGADHKLB_01767 [WBX65743.1]; GGADHKLB_02467 (PdaA) (fragment) [WBX66434.1]; GGADHKLB_02330 [WBX66299.1]; GGADHKLB_01394 [WBX65372.1]; GGADHKLB_00807 [WBX64797.1]
CE9 (1): GGADHKLB_01084 (NagA) [WBX65067.1]
CBM34+GH13 (1): GGADHKLB_00141 (TvaI) [WBX64141.1]
CBM48+GH13 (4): GGADHKLB_01718 (Glgx_1) [WBX65695.1]; GGADHKLB_02295 (Glgx_2) [WBX66264.1]; GGADHKLB_03622 (Glgb_2) [WBX67558.1]; GGADHKLB_02287 (Glgb_1) [WBX66256.1]
CBM50 (2): GGADHKLB_00337 [WBX64330.1]; GGADHKLB_00157 [WBX64157.1]
CBM50+GH18 (1): GGADHKLB_01751 (SleL) [WBX65727.1]